# Sulfur metabolism - Clostridium neonatale
KEGG pathway cnn00920
Organism: Clostridium neonatale (Prokaryotes > Bacteria > Clostridia > Clostridium)
Genes are placed on KEGG's reference pathway by orthology. The organism may not use every step.
Class: Metabolism > Energy metabolism

[Cysteine biosynthesis, serine => cysteine (module M00021, complete in this genome)]
Step 1: L-Serine => O-Acetyl-L-serine. L-Serine + Acetyl-CoA <=> O-Acetyl-L-serine + CoA (R00586, EC 2.3.1.30). Catalysed by serine O-acetyltransferase: cysE (CNEO_1010).
Step 2: O-Acetyl-L-serine + Hydrogen sulfide => L-Cysteine. O-Acetyl-L-serine + Hydrogen sulfide <=> L-Cysteine + Acetate (R00897, EC 2.5.1.47). Catalysed by cysteine synthase: cysK (CNEO_1009), cysK (CNEO_3252).

[Further reactions]
Sulfate <=> Adenylyl sulfate. ATP + Sulfate <=> Diphosphate + Adenylyl sulfate (R00529, EC 2.7.7.4). Catalysed by bifunctional enzyme CysN/CysC: cysN (CNEO_3243); sulfate adenylyltransferase subunit 2: cysD (CNEO_3244).
Adenylyl sulfate => 3'-Phosphoadenylyl sulfate. ATP + Adenylyl sulfate <=> ADP + 3'-Phosphoadenylyl sulfate (R00509, EC 2.7.1.25). Catalysed by bifunctional enzyme CysN/CysC: cysN.
Adenylyl sulfate <=> Sulfite. AMP + Sulfite + FAD <=> Adenylyl sulfate + FADH2 (R08553, EC 1.8.99.2). Catalysed by adenylylsulfate reductase, subunit A: CNEO_3246; adenylylsulfate reductase, subunit B: CNEO_3245.
3'-Phosphoadenylyl sulfate => Adenylyl sulfate. 3'-Phosphoadenylyl sulfate + H2O <=> Adenylyl sulfate + Orthophosphate (R00508, EC 3.1.3.7). Catalysed by bifunctional oligoribonuclease and PAP phosphatase NrnA: nrnA (CNEO_3316).
O-Succinyl-L-homoserine + Hydrogen sulfide => Succinate + L-Homocysteine. O-Succinyl-L-homoserine + Hydrogen sulfide <=> L-Homocysteine + Succinate (R01288, EC 2.5.1.48). Catalysed by cystathionine gamma-synthase: mccB (CNEO_4407).
Sulfur => Hydrogen sulfide. Hydrogen sulfide + NAD+ <=> Sulfur + NADH + H+ (R10419, EC 1.8.1.18). Catalysed by CoA-dependent NAD(P)H sulfur oxidoreductase: CNEO_1372.
Sulfur => Hydrogen sulfide. Hydrogen sulfide + NADP+ <=> Sulfur + NADPH + H+ (R10438, EC 1.8.1.18). Catalysed by CoA-dependent NAD(P)H sulfur oxidoreductase: CNEO_1372.
L-Homoserine => O-Succinyl-L-homoserine. Succinyl-CoA + L-Homoserine <=> CoA + O-Succinyl-L-homoserine (R01777, EC 2.3.1.46). Catalysed by homoserine O-succinyltransferase/O-acetyltransferase: metA (CNEO_1760).

[Other genes on the map]
cysA (CNEO_3247): Sulfate/thiosulfate ABC transporter, ATPase component [K02045; EC 7.3.2.3]
cysU (CNEO_3249): sulfate/thiosulfate transport system permease protein [K02046]
cysW (CNEO_3248): sulfate/thiosulfate transport system permease protein [K02047]
CNEO_1650: sulfonate transport system substrate-binding protein [K15553]
CNEO_1647: sulfonate transport system permease protein [K15554]
sbp (CNEO_3250): sulfate/thiosulfate transport system substrate-binding protein [K23163]

[Modules complete in this genome]
Cysteine biosynthesis, serine => cysteine (M00021)
Sulfur reduction, sulfur => sulfide (M00986)
